Guanine degradation in Kushneria sinocarnis

Class: Purine metabolism. Proteins placed by automatic annotation (unreviewed entries).

Sub-pathway: xanthine from guanine
Step 1 of 1: guanine deaminase (EC 3.5.4.3). Genes: C7446_1995 (A0A420WWJ4)
  guanine + H2O + H(+) = xanthine + NH4(+) [RHEA:14665]
